Pentose phosphate pathway - Cedecea neteri SSMD04
KEGG pathway cnt00030
Organism: Cedecea neteri SSMD04 (Prokaryotes > Bacteria > Enterobacteria > Cedecea)
Derived from the reference map by orthology, which does not show that the pathway is active here.
Class: Metabolism > Carbohydrate metabolism

[Pentose phosphate pathway (Pentose phosphate cycle) (module M00004, complete in this genome)]
(1) beta-D-Glucose 6-phosphate => D-Glucono-1,5-lactone 6-phosphate. beta-D-Glucose 6-phosphate + NADP+ <=> D-Glucono-1,5-lactone 6-phosphate + NADPH + H+ (R02736, EC 1.1.1.363, 1.1.1.49). Catalysed by glucose-6-phosphate 1-dehydrogenase: JT31_21615. Alternatively: beta-D-Glucose 6-phosphate + NAD+ <=> D-Glucono-1,5-lactone 6-phosphate + NADH + H+ (R10907, EC 1.1.1.363). Catalysed by glucose-6-phosphate 1-dehydrogenase: JT31_21615.
(2) D-Glucono-1,5-lactone 6-phosphate => 6-Phospho-D-gluconate. D-Glucono-1,5-lactone 6-phosphate + H2O <=> 6-Phospho-D-gluconate (R02035, EC 3.1.1.31). Catalysed by 6-phosphogluconolactonase: JT31_06030, JT31_10305.
(3) 6-Phospho-D-gluconate => D-Ribulose 5-phosphate. 6-Phospho-D-gluconate + NADP+ <=> D-Ribulose 5-phosphate + CO2 + NADPH + H+ (R01528, EC 1.1.1.44). Catalysed by 6-phosphogluconate dehydrogenase: JT31_20525. Alternatively: 6-Phospho-D-gluconate + NAD+ <=> D-Ribulose 5-phosphate + CO2 + NADH + H+ (R10221, EC 1.1.1.343). Catalysed by 6-phosphogluconate dehydrogenase: JT31_20525.
(4) D-Ribulose 5-phosphate <=> D-Xylulose 5-phosphate (R01529, EC 5.1.3.1). Catalysed by ribulose-phosphate 3-epimerase: JT31_13975.
(5) From the product of step 3: D-Ribulose 5-phosphate <=> D-Ribose 5-phosphate. D-Ribose 5-phosphate <=> D-Ribulose 5-phosphate (R01056, EC 5.3.1.6). Catalysed by ribose 5-phosphate isomerase A: JT31_15985; ribose 5-phosphate isomerase B: JT31_10765.
(6) D-Ribose 5-phosphate + D-Xylulose 5-phosphate <=> Sedoheptulose 7-phosphate + D-Glyceraldehyde 3-phosphate. Sedoheptulose 7-phosphate + D-Glyceraldehyde 3-phosphate <=> D-Ribose 5-phosphate + D-Xylulose 5-phosphate (R01641, EC 2.2.1.1). Catalysed by transketolase: JT31_15920, JT31_18545, JT31_19415, JT31_19420.
(7) Sedoheptulose 7-phosphate + D-Glyceraldehyde 3-phosphate <=> D-Erythrose 4-phosphate + D-Fructose 6-phosphate (R08575, EC 2.2.1.2). Catalysed by transaldolase: JT31_09110, JT31_18550.
(8) D-Erythrose 4-phosphate + D-Xylulose 5-phosphate <=> D-Fructose 6-phosphate + D-Glyceraldehyde 3-phosphate. D-Fructose 6-phosphate + D-Glyceraldehyde 3-phosphate <=> D-Erythrose 4-phosphate + D-Xylulose 5-phosphate (R01067, EC 2.2.1.1). Catalysed by transketolase: JT31_15920, JT31_18545, JT31_19415, JT31_19420.
(9) D-Fructose 6-phosphate <=> alpha-D-Glucose 6-phosphate. alpha-D-Glucose 6-phosphate <=> D-Fructose 6-phosphate (R13199, EC 5.3.1.9). Catalysed by glucose-6-phosphate isomerase: pgi (JT31_11115); glucose-6-phosphate isomerase, archaeal: JT31_09030, JT31_09035.
(10) alpha-D-Glucose 6-phosphate <=> beta-D-Glucose 6-phosphate (R02739, EC 5.3.1.9). Catalysed by glucose-6-phosphate isomerase: pgi; glucose-6-phosphate isomerase, archaeal: JT31_09030, JT31_09035.

[Entner-Doudoroff pathway, glucose-6P => glyceraldehyde-3P + pyruvate (module M00008, complete in this genome)]
(1) beta-D-Glucose 6-phosphate => D-Glucono-1,5-lactone 6-phosphate. Reaction R02736 (JT31_21615), as in step 1 of module M00004.
(2) D-Glucono-1,5-lactone 6-phosphate => 6-Phospho-D-gluconate. Reaction R02035 (JT31_06030, JT31_10305), as in step 2 of module M00004.
(3) 6-Phospho-D-gluconate => 2-Dehydro-3-deoxy-6-phospho-D-gluconate. 6-Phospho-D-gluconate <=> 2-Dehydro-3-deoxy-6-phospho-D-gluconate + H2O (R02036, EC 4.2.1.12). Catalysed by phosphogluconate dehydratase: JT31_21620.
(4) 2-Dehydro-3-deoxy-6-phospho-D-gluconate <=> D-Glyceraldehyde 3-phosphate + Pyruvate (R05605, EC 4.1.2.14). Catalysed by 2-dehydro-3-deoxyphosphogluconate aldolase / (4S)-4-hydroxy-2-oxoglutarate aldolase: JT31_21625.

[Formaldehyde assimilation, ribulose monophosphate pathway (module M00345, partly present)]
(1) D-Ribulose 5-phosphate + Formaldehyde <=> D-arabino-Hex-3-ulose 6-phosphate. Reaction R05338. No gene is listed for this step.
(2) D-arabino-Hex-3-ulose 6-phosphate <=> D-Fructose 6-phosphate. Reaction R05339. No gene is listed for this step.
(3) D-Fructose 6-phosphate => D-Fructose 1,6-bisphosphate. ATP + D-Fructose 6-phosphate <=> ADP + D-Fructose 1,6-bisphosphate (R00756, EC 2.7.1.11). Catalysed by 6-phosphofructokinase 1: JT31_12050; 6-phosphofructokinase 2: JT31_03630.
(4) D-Fructose 1,6-bisphosphate <=> D-Glyceraldehyde 3-phosphate. D-Fructose 1,6-bisphosphate <=> Glycerone phosphate + D-Glyceraldehyde 3-phosphate (R01068, EC 4.1.2.13). Catalysed by fructose-bisphosphate aldolase, class II: JT31_15935; fructose-bisphosphate aldolase, class I: JT31_20250.

[Further reactions]
  D-Ribose 5-phosphate <=> 5-Phospho-alpha-D-ribose 1-diphosphate. ATP + D-Ribose 5-phosphate <=> AMP + 5-Phospho-alpha-D-ribose 1-diphosphate (R01049, EC 2.7.6.1). Catalysed by ribose-phosphate pyrophosphokinase: JT31_22705.
  2-Dehydro-3-deoxy-D-gluconate => 2-Dehydro-3-deoxy-6-phospho-D-gluconate. ATP + 2-Dehydro-3-deoxy-D-gluconate <=> ADP + 2-Dehydro-3-deoxy-6-phospho-D-gluconate (R01541, EC 2.7.1.45). Catalysed by 2-dehydro-3-deoxygluconokinase: JT31_12795, JT31_12935.
  D-Fructose 1,6-bisphosphate => D-Fructose 6-phosphate. D-Fructose 1,6-bisphosphate + H2O <=> D-Fructose 6-phosphate + Orthophosphate (R00762, EC 3.1.3.11). Catalysed by fructose-1,6-bisphosphatase II: JT31_12015; fructose-1,6-bisphosphatase I: JT31_09875.
  alpha-D-Glucose 6-phosphate <=> beta-D-Fructose 6-phosphate (R02740, EC 5.3.1.9). Catalysed by glucose-6-phosphate isomerase: pgi; glucose-6-phosphate isomerase, archaeal: JT31_09030, JT31_09035.
  D-Gluconic acid => 6-Phospho-D-gluconate. ATP + D-Gluconic acid <=> ADP + 6-Phospho-D-gluconate (R01737, EC 2.7.1.12). Catalysed by gluconokinase: gntK (JT31_13745).
  D-Gluconic acid <=> 2-Keto-D-gluconic acid. D-Gluconic acid + NADP+ <=> 2-Keto-D-gluconic acid + NADPH + H+ (R01739, EC 1.1.1.215). Catalysed by glyoxylate/hydroxypyruvate/2-ketogluconate reductase: JT31_12785.
  D-Ribose <=> D-Ribose 5-phosphate. ATP + D-Ribose <=> ADP + D-Ribose 5-phosphate (R01051, EC 2.7.1.15). Catalysed by ribokinase: JT31_12425.
  alpha-D-Ribose 1-phosphate <=> D-Ribose 5-phosphate (R01057, EC 5.4.2.2, 5.4.2.7). Catalysed by phosphoglucomutase: JT31_06330; phosphopentomutase: JT31_09255, JT31_14005.
  2-Deoxy-D-ribose 1-phosphate <=> 2-Deoxy-D-ribose 5-phosphate (R02749, EC 5.4.2.7). Catalysed by phosphopentomutase: JT31_09255, JT31_14005.
  2-Deoxy-D-ribose 5-phosphate <=> D-Glyceraldehyde 3-phosphate. 2-Deoxy-D-ribose 5-phosphate <=> D-Glyceraldehyde 3-phosphate + Acetaldehyde (R01066, EC 4.1.2.4). Catalysed by deoxyribose-phosphate aldolase: JT31_09265.
  Deoxyribose <=> 2-Deoxy-D-ribose 5-phosphate. 2-Deoxy-D-ribose 5-phosphate + ADP <=> Deoxyribose + ATP (R02750, EC 2.7.1.15). Catalysed by ribokinase: JT31_12425.
  D-Glucose => D-Glucono-1,5-lactone. D-Glucose + Ubiquinone <=> D-Glucono-1,5-lactone + Ubiquinol (R06620, EC 1.1.5.2). Catalysed by quinoprotein glucose dehydrogenase: JT31_08625.
  D-Ribose 1,5-bisphosphate => 5-Phospho-alpha-D-ribose 1-diphosphate. D-Ribose 1,5-bisphosphate + ATP <=> 5-Phospho-alpha-D-ribose 1-diphosphate + ADP (R06836, EC 2.7.4.23). Catalysed by ribose 1,5-bisphosphokinase: JT31_10745.

[Modules complete in this genome]
  Pentose phosphate pathway (Pentose phosphate cycle) (M00004)
  PRPP biosynthesis, ribose-5P => PRPP (M00005)
  Pentose phosphate pathway, oxidative phase, glucose-6P => ribulose-5P (M00006)
  Pentose phosphate pathway, non-oxidative phase, fructose-6P => ribose-5P (M00007)
  Entner-Doudoroff pathway, glucose-6P => glyceraldehyde-3P + pyruvate (M00008)
